Tetrahydrofolate biosynthesis in Rodentibacter genomosp. 2

Class: Cofactor biosynthesis. Proteins placed by automatic annotation (unreviewed entries).

Sub-pathway: 2-amino-4-hydroxy-6-hydroxymethyl-7,8-dihydropteridine diphosphate from 7,8-dihydroneopterin triphosphate
Step 3 of 4: dihydroneopterin aldolase (EC 4.1.2.25); 7,8-dihydroneopterin epimerase (EC 5.1.99.8). Genes: BKK55_02315 (A0A1V3JNU5)
  7,8-dihydroneopterin = 6-hydroxymethyl-7,8-dihydropterin + glycolaldehyde [RHEA:10540]
  7,8-dihydroneopterin = 7,8-dihydromonapterin [RHEA:45328]

Sub-pathway: 7,8-dihydrofolate from 2-amino-4-hydroxy-6-hydroxymethyl-7,8-dihydropteridine diphosphate and 4-aminobenzoate
Step 1 of 2: dihydropteroate synthase (EC 2.5.1.15). Genes: BKK55_06395 (A0A1V3JIR4)
  (7,8-dihydropterin-6-yl)methyl diphosphate + 4-aminobenzoate = 7,8-dihydropteroate + diphosphate [RHEA:19949]
Step 2 of 2: tetrahydrofolate synthase (EC 6.3.2.17); dihydrofolate synthase (EC 6.3.2.12). Genes: BKK55_09785 (A0A1V3JCA7)
  (6S)-5,6,7,8-tetrahydrofolyl-(gamma-L-Glu)(n) + L-glutamate + ATP = (6S)-5,6,7,8-tetrahydrofolyl-(gamma-L-Glu)(n+1) + ADP + phosphate + H(+) [RHEA:10580]
  7,8-dihydropteroate + L-glutamate + ATP = 7,8-dihydrofolate + ADP + phosphate + H(+) [RHEA:23584]
  (6R)-5,10-methylenetetrahydrofolyl-(gamma-L-Glu)(n) + L-glutamate + ATP = (6R)-5,10-methylenetetrahydrofolyl-(gamma-L-Glu)(n+1) + ADP + phosphate + H(+) [RHEA:51912]
  10-formyltetrahydrofolyl-(gamma-L-Glu)(n) + L-glutamate + ATP = 10-formyltetrahydrofolyl-(gamma-L-Glu)(n+1) + ADP + phosphate + H(+) [RHEA:51904]

Sub-pathway: 5,6,7,8-tetrahydrofolate from 7,8-dihydrofolate
Step 1 of 1: dihydrofolate reductase (EC 1.5.1.3). Genes: BKK55_08555 (A0A1V3JDL0)
  (6S)-5,6,7,8-tetrahydrofolate + NADP(+) = 7,8-dihydrofolate + NADPH + H(+) [RHEA:15009]

Not placed at a step:
Other members. Genes: BKK55_03540 (A0A1V3JLR2)
